EMBL GEMs Sphingomonas pituitosa NBRC 102491: Glycerophospholipid metabolism
Organism: Sphingomonas pituitosa NBRC 102491
158 reactions and 19 genes.
The model file names no subsystems; reactions are grouped by the subsystem or pathway that their identifiers have in BiGG, VMH, KEGG or MetaCyc, so a group may be only a fragment of its pathway.

1. Acyl-(acyl carrier protein):phosphate acyltransferase (C12:0)
   Dodecanoyl-ACP (n-C12:0ACP) + H+ + Phosphate => Acyl carrier protein + Dodecanoly-phosphate (n-C12:0)  (cytosol)
   Genes: WP_066724887.1 or (WP_010543822.1 and WP_066724887.1)

2. Acyl-phosphate:glycerol-3-phosphate acyltransferase (C12:0)
   Dodecanoly-phosphate (n-C12:0) + Glycerol 3-phosphate => 1-dodecanoyl-sn-glycerol 3-phosphate + H+ + Phosphate  (cytosol)
   Genes: WP_066726584.1

3. 1-tetradecanoyl-sn-glycerol 3-phosphate O-acyltransferase (n-C12:0), EC 2.3.1.51
   1-dodecanoyl-sn-glycerol 3-phosphate + Dodecanoyl-ACP (n-C12:0ACP) => Acyl carrier protein + 1,2-didodecanoyl-sn-glycerol 3-phosphate  (cytosol)
   Genes: WP_066724548.1 or WP_066727305.1

4. CDP-diacylglycerol synthetase (n-C12:0), EC 2.7.7.41
   CTP + H+ + 1,2-didodecanoyl-sn-glycerol 3-phosphate => CDP-1,2-didodecanoylglycerol + Diphosphate  (cytosol)
   Genes: WP_066717935.1

5. Phosphatidylglycerol synthase (n-C12:0), EC 2.7.8.5
   CDP-1,2-didodecanoylglycerol + Glycerol 3-phosphate => CMP + H+ + Phosphatidylglycerophosphate (didodecanoyl, n-C12:0)  (cytosol)
   Genes: WP_066722252.1

6. Phosphatidylserine syntase (n-C12:0), EC 2.7.8.8
   CDP-1,2-didodecanoylglycerol + L-Serine => CMP + H+ + Phosphatidylserine (didodecanoyl, n-C12:0)  (cytosol)

7. Phosphatidylserine decarboxylase (n-C12:0), EC 4.1.1.65
   H+ + Phosphatidylserine (didodecanoyl, n-C12:0) => CO2 + Phosphatidylethanolamine (didodecanoyl, n-C12:0)  (cytosol)
   Genes: WP_066717953.1

8. Phosphatidate phosphatase (n-C12:0)
   H2O + 1,2-didodecanoyl-sn-glycerol 3-phosphate => 1,2-Diacyl-sn-glycerol (didodecanoyl, n-C12:0) + Phosphate  (cytosol)

9. Diacylglycerol kinase (n-C12:0)
   1,2-Diacyl-sn-glycerol (didodecanoyl, n-C12:0) + ATP => ADP + H+ + 1,2-didodecanoyl-sn-glycerol 3-phosphate  (cytosol)
   Genes: WP_066722309.1

10. Acyl-(acyl carrier protein):phosphate acyltransferase (C14:0)
   H+ + Myristoyl-ACP (n-C14:0ACP) + Phosphate => Acyl carrier protein + Tetradecanoyl-phosphate (n-C14:0)  (cytosol)
   Genes: WP_066724887.1 or (WP_010543822.1 and WP_066724887.1)

11. Acyl-phosphate:glycerol-3-phosphate acyltransferase (C14:0)
   Glycerol 3-phosphate + Tetradecanoyl-phosphate (n-C14:0) => 1-tetradecanoyl-sn-glycerol 3-phosphate + H+ + Phosphate  (cytosol)
   Genes: WP_066726584.1

12. 1-tetradecanoyl-sn-glycerol 3-phosphate O-acyltransferase (n-C14:0), EC 2.3.1.51
   1-tetradecanoyl-sn-glycerol 3-phosphate + Myristoyl-ACP (n-C14:0ACP) => Acyl carrier protein + 1,2-ditetradecanoyl-sn-glycerol 3-phosphate  (cytosol)
   Genes: WP_066724548.1 or WP_066727305.1

13. CDP-diacylglycerol synthetase (n-C14:0), EC 2.7.7.41
   CTP + H+ + 1,2-ditetradecanoyl-sn-glycerol 3-phosphate => CDP-1,2-ditetradecanoylglycerol + Diphosphate  (cytosol)
   Genes: WP_066717935.1

14. Phosphatidylglycerol synthase (n-C14:0)
   CDP-1,2-ditetradecanoylglycerol + Glycerol 3-phosphate => CMP + H+ + Phosphatidylglycerophosphate (ditetradecanoyl, n-C14:0)  (cytosol)
   Genes: WP_066722252.1

15. Phosphatidylserine syntase (n-C14:0)
   CDP-1,2-ditetradecanoylglycerol + L-Serine => CMP + H+ + Phosphatidylserine (ditetradecanoyl, n-C14:0)  (cytosol)

16. Phosphatidylserine decarboxylase (n-C14:0)
   H+ + Phosphatidylserine (ditetradecanoyl, n-C14:0) => CO2 + Phosphatidylethanolamine (ditetradecanoyl, n-C14:0)  (cytosol)
   Genes: WP_066717953.1

17. Phosphatidate phosphatase (n-C14:0)
   H2O + 1,2-ditetradecanoyl-sn-glycerol 3-phosphate => 1,2-Diacyl-sn-glycerol (ditetradecanoyl, n-C14:0) + Phosphate  (cytosol)

18. Diacylglycerol kinase (n-C14:0)
   1,2-Diacyl-sn-glycerol (ditetradecanoyl, n-C14:0) + ATP => ADP + H+ + 1,2-ditetradecanoyl-sn-glycerol 3-phosphate  (cytosol)
   Genes: WP_066722309.1

19. Acyl-(acyl carrier protein):phosphate acyltransferase (C14:1)
   H+ + Phosphate + Cis-tetradec-7-enoyl-[acyl-carrier protein] (n-C14:1) => Acyl carrier protein + Tetradecanoyl-phosphate (n-C14:1)  (cytosol)
   Genes: WP_066724887.1 or (WP_010543822.1 and WP_066724887.1)

20. Acyl-phosphate:glycerol-3-phosphate acyltransferase (C14:1)
   Glycerol 3-phosphate + Tetradecanoyl-phosphate (n-C14:1) => 1-tetradec-7-enoyl-sn-glycerol 3-phosphate + H+ + Phosphate  (cytosol)
   Genes: WP_066726584.1

21. 1-tetradec-7-enoyl-sn-glycerol 3-phosphate O-acyltransferase (n-C14:1), EC 2.3.1.51
   1-tetradec-7-enoyl-sn-glycerol 3-phosphate + Cis-tetradec-7-enoyl-[acyl-carrier protein] (n-C14:1) => Acyl carrier protein + 1,2-ditetradec-7-enoyl-sn-glycerol 3-phosphate  (cytosol)
   Genes: WP_066724548.1 or WP_066727305.1

22. CDP-diacylglycerol synthetase (n-C14:1), EC 2.7.7.41
   CTP + H+ + 1,2-ditetradec-7-enoyl-sn-glycerol 3-phosphate => CDP-1,2-ditetradec-7-enoylglycerol + Diphosphate  (cytosol)
   Genes: WP_066717935.1

23. Phosphatidylglycerol synthase (n-C14:1)
   CDP-1,2-ditetradec-7-enoylglycerol + Glycerol 3-phosphate => CMP + H+ + Phosphatidylglycerophosphate (ditetradec-7-enoyl, n-C14:1)  (cytosol)
   Genes: WP_066722252.1

24. Phosphatidylserine syntase (n-C14:1)
   CDP-1,2-ditetradec-7-enoylglycerol + L-Serine => CMP + H+ + Phosphatidylserine (ditetradec-7-enoyl, n-C14:1)  (cytosol)

25. Phosphatidylserine decarboxylase (n-C14:1)
   H+ + Phosphatidylserine (ditetradec-7-enoyl, n-C14:1) => CO2 + Phosphatidylethanolamine (ditetradec-7-enoyl, n-C14:1)  (cytosol)
   Genes: WP_066717953.1

26. Phosphatidate phosphatase (n-C14:1)
   H2O + 1,2-ditetradec-7-enoyl-sn-glycerol 3-phosphate => 1,2-Diacyl-sn-glycerol (ditetradec-7-enoyl, n-C14:1) + Phosphate  (cytosol)

27. Diacylglycerol kinase (n-C14:1)
   1,2-Diacyl-sn-glycerol (ditetradec-7-enoyl, n-C14:1) + ATP => ADP + H+ + 1,2-ditetradec-7-enoyl-sn-glycerol 3-phosphate  (cytosol)
   Genes: WP_066722309.1

28. Acyl-(acyl carrier protein):phosphate acyltransferase (C16:0)
   H+ + Palmitoyl-ACP (n-C16:0ACP) + Phosphate => Acyl carrier protein + Hexadecanoyl-phosphate (n-C16:0)  (cytosol)
   Genes: WP_066724887.1 or (WP_010543822.1 and WP_066724887.1)

29. Acyl-phosphate:glycerol-3-phosphate acyltransferase (C16:0)
   Glycerol 3-phosphate + Hexadecanoyl-phosphate (n-C16:0) => 1-hexadecanoyl-sn-glycerol 3-phosphate + H+ + Phosphate  (cytosol)
   Genes: WP_066726584.1

30. 1-hexadecanoyl-sn-glycerol 3-phosphate O-acyltransferase (n-C16:0), EC 2.3.1.51
   1-hexadecanoyl-sn-glycerol 3-phosphate + Palmitoyl-ACP (n-C16:0ACP) => Acyl carrier protein + 1,2-dihexadecanoyl-sn-glycerol 3-phosphate  (cytosol)
   Genes: WP_066724548.1 or WP_066727305.1

31. CDP-diacylglycerol synthetase (n-C16:0), EC 2.7.7.41
   CTP + H+ + 1,2-dihexadecanoyl-sn-glycerol 3-phosphate => CDP-1,2-dihexadecanoylglycerol + Diphosphate  (cytosol)
   Genes: WP_066717935.1

32. Phosphatidylglycerol synthase (n-C16:0), EC 2.7.8.5
   CDP-1,2-dihexadecanoylglycerol + Glycerol 3-phosphate => CMP + H+ + Phosphatidylglycerophosphate (dihexadecanoyl, n-C16:0)  (cytosol)
   Genes: WP_066722252.1

33. Phosphatidylserine syntase (n-C16:0), EC 2.7.8.8
   CDP-1,2-dihexadecanoylglycerol + L-Serine => CMP + H+ + Phosphatidylserine (dihexadecanoyl, n-C16:0)  (cytosol)
   Genes: WP_066717951.1

34. Phosphatidylserine decarboxylase (n-C16:0), EC 4.1.1.65
   H+ + Phosphatidylserine (dihexadecanoyl, n-C16:0) => CO2 + Phosphatidylethanolamine (dihexadecanoyl, n-C16:0)  (cytosol)
   Genes: WP_066717953.1

35. Phosphatidate phosphatase (n-C16:0), EC 3.1.3.4
   H2O + 1,2-dihexadecanoyl-sn-glycerol 3-phosphate => 1,2-Diacyl-sn-glycerol (dihexadecanoyl, n-C16:0) + Phosphate  (cytosol)
   Genes: WP_066723118.1

36. Diacylglycerol kinase (n-C16:0), EC 2.7.1.107
   1,2-Diacyl-sn-glycerol (dihexadecanoyl, n-C16:0) + ATP => ADP + H+ + 1,2-dihexadecanoyl-sn-glycerol 3-phosphate  (cytosol)
   Genes: WP_066722309.1

37. Acyl-(acyl carrier protein):phosphate acyltransferase (C16:1)
   H+ + Cis-hexadec-9-enoyl-[acyl-carrier protein] (n-C16:1) + Phosphate => Acyl carrier protein + Hexadecanoyl-phosphate (n-C16:1)  (cytosol)
   Genes: WP_066724887.1 or (WP_010543822.1 and WP_066724887.1)

38. Acyl-phosphate:glycerol-3-phosphate acyltransferase (C16:1)
   Glycerol 3-phosphate + Hexadecanoyl-phosphate (n-C16:1) => 1-hexadec-9-enoyl-sn-glycerol 3-phosphate + H+ + Phosphate  (cytosol)
   Genes: WP_066726584.1

39. 1-hexadec-7-enoyl-sn-glycerol 3-phosphate O-acyltransferase (n-C16:1), EC 2.3.1.51
   1-hexadec-9-enoyl-sn-glycerol 3-phosphate + Cis-hexadec-9-enoyl-[acyl-carrier protein] (n-C16:1) => Acyl carrier protein + 1,2-dihexadec-9-enoyl-sn-glycerol 3-phosphate  (cytosol)
   Genes: WP_066724548.1 or WP_066727305.1

40. CDP-diacylglycerol synthetase (n-C16:1), EC 2.7.7.41
   CTP + H+ + 1,2-dihexadec-9-enoyl-sn-glycerol 3-phosphate => CDP-1,2-dihexadec-9-enoylglycerol + Diphosphate  (cytosol)
   Genes: WP_066717935.1

41. Phosphatidylglycerol synthase (n-C16:1), EC 2.7.8.5
   CDP-1,2-dihexadec-9-enoylglycerol + Glycerol 3-phosphate => CMP + H+ + Phosphatidylglycerophosphate (dihexadec-9-enoyl, n-C16:1)  (cytosol)
   Genes: WP_066722252.1

42. Phosphatidylserine syntase (n-C16:1), EC 2.7.8.8
   CDP-1,2-dihexadec-9-enoylglycerol + L-Serine => CMP + H+ + Phosphatidylserine (dihexadec-9-enoyl, n-C16:1)  (cytosol)

43. Phosphatidylserine decarboxylase (n-C16:1), EC 4.1.1.65
   H+ + Phosphatidylserine (dihexadec-9-enoyl, n-C16:1) => CO2 + Phosphatidylethanolamine (dihexadec-9enoyl, n-C16:1)  (cytosol)
   Genes: WP_066717953.1

44. Phosphatidate phosphatase (n-C16:1)
   H2O + 1,2-dihexadec-9-enoyl-sn-glycerol 3-phosphate => 1,2-Diacyl-sn-glycerol (dihexadec-9-enoyl, n-C16:1) + Phosphate  (cytosol)

45. Diacylglycerol kinase (n-C16:1)
   1,2-Diacyl-sn-glycerol (dihexadec-9-enoyl, n-C16:1) + ATP => ADP + H+ + 1,2-dihexadec-9-enoyl-sn-glycerol 3-phosphate  (cytosol)
   Genes: WP_066722309.1

46. Acyl-(acyl carrier protein):phosphate acyltransferase (C18:0)
   H+ + Octadecanoyl-ACP (n-C18:0ACP) + Phosphate => Acyl carrier protein + Octadecanoyl-phosphate (n-C18:0)  (cytosol)
   Genes: WP_066724887.1 or (WP_010543822.1 and WP_066724887.1)

47. Acyl-phosphate:glycerol-3-phosphate acyltransferase (C18:0)
   Glycerol 3-phosphate + Octadecanoyl-phosphate (n-C18:0) => 1-octadecanoyl-sn-glycerol 3-phosphate + H+ + Phosphate  (cytosol)
   Genes: WP_066726584.1

48. 1-octadecanoyl-sn-glycerol 3-phosphate O-acyltransferase (n-C18:0), EC 2.3.1.51
   1-octadecanoyl-sn-glycerol 3-phosphate + Octadecanoyl-ACP (n-C18:0ACP) => Acyl carrier protein + 1,2-dioctadecanoyl-sn-glycerol 3-phosphate  (cytosol)
   Genes: WP_066724548.1 or WP_066727305.1

49. CDP-diacylglycerol synthetase (n-C18:0), EC 2.7.7.41
   CTP + H+ + 1,2-dioctadecanoyl-sn-glycerol 3-phosphate => CDP-1,2-dioctadecanoylglycerol + Diphosphate  (cytosol)
   Genes: WP_066717935.1

50. Phosphatidylglycerol synthase (n-C18:0), EC 2.7.8.5
   CDP-1,2-dioctadecanoylglycerol + Glycerol 3-phosphate => CMP + H+ + Phosphatidylglycerophosphate (dioctadecanoyl, n-C18:0)  (cytosol)
   Genes: WP_066722252.1

51. Phosphatidylserine syntase (n-C18:0), EC 2.7.8.8
   CDP-1,2-dioctadecanoylglycerol + L-Serine => CMP + H+ + Phosphatidylserine (dioctadecanoyl, n-C18:0)  (cytosol)
   Genes: WP_066717951.1

52. Phosphatidylserine decarboxylase (n-C18:0), EC 4.1.1.65
   H+ + Phosphatidylserine (dioctadecanoyl, n-C18:0) => CO2 + Phosphatidylethanolamine (dioctadecanoyl, n-C18:0)  (cytosol)
   Genes: WP_066717953.1

53. Phosphatidate phosphatase (n-C18:0)
   H2O + 1,2-dioctadecanoyl-sn-glycerol 3-phosphate => 1,2-Diacyl-sn-glycerol (dioctadecanoyl, n-C18:0) + Phosphate  (cytosol)

54. Diacylglycerol kinase (n-C18:0)
   1,2-Diacyl-sn-glycerol (dioctadecanoyl, n-C18:0) + ATP => ADP + H+ + 1,2-dioctadecanoyl-sn-glycerol 3-phosphate  (cytosol)
   Genes: WP_066722309.1

55. Acyl-(acyl carrier protein):phosphate acyltransferase (C18:1)
   H+ + Cis-octadec-11-enoyl-[acyl-carrier protein] (n-C18:1) + Phosphate => Acyl carrier protein + Octadecanoyl-phosphate (n-C18:1)  (cytosol)
   Genes: WP_066724887.1 or (WP_010543822.1 and WP_066724887.1)

56. Acyl-phosphate:glycerol-3-phosphate acyltransferase (C18:1)
   Glycerol 3-phosphate + Octadecanoyl-phosphate (n-C18:1) => 1-octadec-11-enoyl-sn-glycerol 3-phosphate + H+ + Phosphate  (cytosol)
   Genes: WP_066726584.1

57. 1-octadec-7-enoyl-sn-glycerol 3-phosphate O-acyltransferase (n-C18:1), EC 2.3.1.51
   1-octadec-11-enoyl-sn-glycerol 3-phosphate + Cis-octadec-11-enoyl-[acyl-carrier protein] (n-C18:1) => Acyl carrier protein + 1,2-dioctadec-11-enoyl-sn-glycerol 3-phosphate  (cytosol)
   Genes: WP_066724548.1 or WP_066727305.1

58. CDP-diacylglycerol synthetase (n-C18:1), EC 2.7.7.41
   CTP + H+ + 1,2-dioctadec-11-enoyl-sn-glycerol 3-phosphate => CDP-1,2-dioctadec-11-enoylglycerol + Diphosphate  (cytosol)
   Genes: WP_066717935.1

59. Phosphatidylglycerol synthase (n-C18:1), EC 2.7.8.5
   CDP-1,2-dioctadec-11-enoylglycerol + Glycerol 3-phosphate => CMP + H+ + Phosphatidylglycerophosphate (dioctadec-11-enoyl, n-C18:1)  (cytosol)
   Genes: WP_066722252.1

60. Phosphatidylserine syntase (n-C18:1), EC 2.7.8.8
   CDP-1,2-dioctadec-11-enoylglycerol + L-Serine => CMP + H+ + Phosphatidylserine (dioctadec-11-enoyl, n-C18:1)  (cytosol)

61. Phosphatidylserine decarboxylase (n-C18:1), EC 4.1.1.65
   H+ + Phosphatidylserine (dioctadec-11-enoyl, n-C18:1) => CO2 + Phosphatidylethanolamine (dioctadec-11-enoyl, n-C18:1)  (cytosol)
   Genes: WP_066717953.1

62. Phosphatidate phosphatase (n-C18:1)
   H2O + 1,2-dioctadec-11-enoyl-sn-glycerol 3-phosphate => 1,2-Diacyl-sn-glycerol (dioctadec-11-enoyl, n-C18:1) + Phosphate  (cytosol)

63. Diacylglycerol kinase (n-C18:1)
   1,2-Diacyl-sn-glycerol (dioctadec-11-enoyl, n-C18:1) + ATP => ADP + H+ + 1,2-dioctadec-11-enoyl-sn-glycerol 3-phosphate  (cytosol)
   Genes: WP_066722309.1

64. Lysophospholipase L2 (2-acylglycerophosphoethanolamine, n-C12:0)
   2-Acyl-sn-glycero-3-phosphoethanolamine (n-C12:0) + H2O => Dodecanoate (n-C12:0) + Sn-Glycero-3-phosphoethanolamine + H+  (cytosol)
   Genes: WP_066719310.1

65. 2-acyl-glycerophospho-ethanolamine acyltransferase (n-C12:0)
   2-Acyl-sn-glycero-3-phosphoethanolamine (n-C12:0) + ATP + Dodecanoate (n-C12:0) => AMP + Phosphatidylethanolamine (didodecanoyl, n-C12:0) + Diphosphate  (cytosol)
   Genes: WP_066722250.1

66. 2-acyl-glycerophospho-glycerol acyltransferase (n-C12:0)
   2-Acyl-sn-glycero-3-phosphoglycerol (n-C12:0) + ATP + Dodecanoate (n-C12:0) => AMP + Phosphatidylglycerol (didodecanoyl, n-C12:0) + Diphosphate  (cytosol)
   Genes: WP_066722250.1

67. Glycerophosphodiester phosphodiesterase (Glycerophosphoethanolamine), EC 3.1.4.46
   Sn-Glycero-3-phosphoethanolamine + H2O => Ethanolamine + Glycerol 3-phosphate + H+  (cytosol)
   Genes: WP_084253557.1

68. Glycerol-3-phosphate dehydrogenase (NAD), EC 1.1.1.94
   Glycerol 3-phosphate + Nicotinamide adenine dinucleotide <=> Dihydroxyacetone phosphate + H+ + Nicotinamide adenine dinucleotide - reduced  (cytosol)
   Genes: WP_066719307.1 or WP_066726768.1

69. Lysophospholipase L2 (2-acylglycerophosphoethanolamine, n-C14:0)
   2-Acyl-sn-glycero-3-phosphoethanolamine (n-C14:0) + H2O => Sn-Glycero-3-phosphoethanolamine + H+ + Tetradecanoate (n-C14:0)  (cytosol)
   Genes: WP_066719310.1

70. 2-acyl-glycerophospho-ethanolamine acyltransferase (n-C14:0)
   2-Acyl-sn-glycero-3-phosphoethanolamine (n-C14:0) + ATP + Tetradecanoate (n-C14:0) => AMP + Phosphatidylethanolamine (ditetradecanoyl, n-C14:0) + Diphosphate  (cytosol)
   Genes: WP_066722250.1

71. 2-acyl-glycerophospho-glycerol acyltransferase (n-C14:0)
   2-Acyl-sn-glycero-3-phosphoglycerol (n-C14:0) + ATP + Tetradecanoate (n-C14:0) => AMP + Phosphatidylglycerol (ditetradecanoyl, n-C14:0) + Diphosphate  (cytosol)
   Genes: WP_066722250.1

72. Lysophospholipase L2 (2-acylglycerophosphoethanolamine, n-C14:1)
   2-Acyl-sn-glycero-3-phosphoethanolamine (n-C14:1) + H2O => Sn-Glycero-3-phosphoethanolamine + H+ + Tetradecenoate (n-C14:1)  (cytosol)
   Genes: WP_066719310.1

73. 2-acyl-glycerophospho-ethanolamine acyltransferase (n-C14:1)
   2-Acyl-sn-glycero-3-phosphoethanolamine (n-C14:1) + ATP + Tetradecenoate (n-C14:1) => AMP + Phosphatidylethanolamine (ditetradec-7-enoyl, n-C14:1) + Diphosphate  (cytosol)
   Genes: WP_066722250.1

74. 2-acyl-glycerophospho-glycerol acyltransferase (n-C14:1)
   2-Acyl-sn-glycero-3-phosphoglycerol (n-C14:1) + ATP + Tetradecenoate (n-C14:1) => AMP + Phosphatidylglycerol (ditetradec-7-enoyl, n-C14:1) + Diphosphate  (cytosol)
   Genes: WP_066722250.1

75. Lysophospholipase L2 (2-acylglycerophosphoethanolamine, n-C16:0), EC 3.1.1.5
   2-Acyl-sn-glycero-3-phosphoethanolamine (n-C16:0) + H2O => Sn-Glycero-3-phosphoethanolamine + H+ + Hexadecanoate (n-C16:0)  (cytosol)
   Genes: WP_066719310.1 or WP_084253271.1

76. 2-acyl-glycerophospho-ethanolamine acyltransferase (n-C16:0), EC 2.3.1.40
   2-Acyl-sn-glycero-3-phosphoethanolamine (n-C16:0) + ATP + Hexadecanoate (n-C16:0) => AMP + Phosphatidylethanolamine (dihexadecanoyl, n-C16:0) + Diphosphate  (cytosol)
   Genes: WP_066722250.1

77. 2-acyl-glycerophospho-glycerol acyltransferase (n-C16:0)
   2-Acyl-sn-glycero-3-phosphoglycerol (n-C16:0) + ATP + Hexadecanoate (n-C16:0) => AMP + Phosphatidylglycerol (dihexadecanoyl, n-C16:0) + Diphosphate  (cytosol)
   Genes: WP_066722250.1

78. Lysophospholipase L2 (2-acylglycerophosphoethanolamine, n-C16:1)
   2-Acyl-sn-glycero-3-phosphoethanolamine (n-C16:1) + H2O => Sn-Glycero-3-phosphoethanolamine + H+ + Hexadecenoate (n-C16:1)  (cytosol)
   Genes: WP_066719310.1

79. 2-acyl-glycerophospho-ethanolamine acyltransferase (n-C16:1)
   2-Acyl-sn-glycero-3-phosphoethanolamine (n-C16:1) + ATP + Hexadecenoate (n-C16:1) => AMP + Phosphatidylethanolamine (dihexadec-9enoyl, n-C16:1) + Diphosphate  (cytosol)
   Genes: WP_066722250.1

80. 2-acyl-glycerophospho-glycerol acyltransferase (n-C16:1)
   2-Acyl-sn-glycero-3-phosphoglycerol (n-C16:1) + ATP + Hexadecenoate (n-C16:1) => AMP + Phosphatidylglycerol (dihexadec-9-enoyl, n-C16:1) + Diphosphate  (cytosol)
   Genes: WP_066722250.1

81. Lysophospholipase L2 (2-acylglycerophosphoethanolamine, n-C18:0), EC 3.1.1.5
   2-Acyl-sn-glycero-3-phosphoethanolamine (n-C18:0) + H2O => Sn-Glycero-3-phosphoethanolamine + H+ + Octadecanoate (n-C18:0)  (cytosol)
   Genes: WP_066719310.1 or WP_084253271.1

82. 2-acyl-glycerophospho-ethanolamine acyltransferase (n-C18:0), EC 2.3.1.40
   2-Acyl-sn-glycero-3-phosphoethanolamine (n-C18:0) + ATP + Octadecanoate (n-C18:0) => AMP + Phosphatidylethanolamine (dioctadecanoyl, n-C18:0) + Diphosphate  (cytosol)
   Genes: WP_066722250.1

83. 2-acyl-glycerophospho-glycerol acyltransferase (n-C18:0)
   2-Acyl-sn-glycero-3-phosphoglycerol (n-C18:0) + ATP + Octadecanoate (n-C18:0) => AMP + Phosphatidylglycerol (dioctadecanoyl, n-C18:0) + Diphosphate  (cytosol)
   Genes: WP_066722250.1

84. Lysophospholipase L2 (2-acylglycerophosphoethanolamine, n-C18:1)
   2-Acyl-sn-glycero-3-phosphoethanolamine (n-C18:1) + H2O => Sn-Glycero-3-phosphoethanolamine + H+ + Octadecenoate (n-C18:1)  (cytosol)
   Genes: WP_066719310.1

85. 2-acyl-glycerophospho-ethanolamine acyltransferase (n-C18:1)
   2-Acyl-sn-glycero-3-phosphoethanolamine (n-C18:1) + ATP + Octadecenoate (n-C18:1) => AMP + Phosphatidylethanolamine (dioctadec-11-enoyl, n-C18:1) + Diphosphate  (cytosol)
   Genes: WP_066722250.1

86. 2-acyl-glycerophospho-glycerol acyltransferase (n-C18:1)
   2-Acyl-sn-glycero-3-phosphoglycerol (n-C18:1) + ATP + Octadecenoate (n-C18:1) => AMP + Phosphatidylglycerol (dioctadec-11-enoyl, n-C18:1) + Diphosphate  (cytosol)
   Genes: WP_066722250.1

87. Lysophospholipase L2 (2-acylglycerophosphoglycerol, n-C12:0)
   2-Acyl-sn-glycero-3-phosphoglycerol (n-C12:0) + H2O => Dodecanoate (n-C12:0) + Glycerophosphoglycerol + H+  (cytosol)
   Genes: WP_066719310.1

88. Glycerophosphodiester phosphodiesterase (Glycerophosphoglycerol), EC 3.1.4.46
   Glycerophosphoglycerol + H2O => Glycerol + Glycerol 3-phosphate + H+  (cytosol)

89. Lysophospholipase L2 (2-acylglycerophosphoglycerol, n-C14:0)
   2-Acyl-sn-glycero-3-phosphoglycerol (n-C14:0) + H2O => Glycerophosphoglycerol + H+ + Tetradecanoate (n-C14:0)  (cytosol)
   Genes: WP_066719310.1

90. Lysophospholipase L2 (2-acylglycerophosphoglycerol, n-C14:1)
   2-Acyl-sn-glycero-3-phosphoglycerol (n-C14:1) + H2O => Glycerophosphoglycerol + H+ + Tetradecenoate (n-C14:1)  (cytosol)
   Genes: WP_066719310.1

91. Lysophospholipase L2 (2-acylglycerophosphoglycerol, n-C16:0)
   2-Acyl-sn-glycero-3-phosphoglycerol (n-C16:0) + H2O => Glycerophosphoglycerol + H+ + Hexadecanoate (n-C16:0)  (cytosol)
   Genes: WP_066719310.1

92. Lysophospholipase L2 (2-acylglycerophosphoglycerol, n-C16:1)
   2-Acyl-sn-glycero-3-phosphoglycerol (n-C16:1) + H2O => Glycerophosphoglycerol + H+ + Hexadecenoate (n-C16:1)  (cytosol)
   Genes: WP_066719310.1

93. Lysophospholipase L2 (2-acylglycerophosphoglycerol, n-C18:0)
   2-Acyl-sn-glycero-3-phosphoglycerol (n-C18:0) + H2O => Glycerophosphoglycerol + H+ + Octadecanoate (n-C18:0)  (cytosol)
   Genes: WP_066719310.1

94. Lysophospholipase L2 (2-acylglycerophosphoglycerol, n-C18:1)
   2-Acyl-sn-glycero-3-phosphoglycerol (n-C18:1) + H2O => Glycerophosphoglycerol + H+ + Octadecenoate (n-C18:1)  (cytosol)
   Genes: WP_066719310.1

95. Phosphatidylglycerol phosphate phosphatase (periplasm, n-C14:0), EC 3.1.3.27
   H2O + Phosphatidylglycerophosphate (didodecanoyl, n-C12:0) => Phosphatidylglycerol (didodecanoyl, n-C12:0) + Phosphate  (periplasm)

96. Phospholipase A1 (phosphatidylglycerol, n-C12:0) (periplasm)
   H2O + Phosphatidylglycerol (didodecanoyl, n-C12:0) => 2-Acyl-sn-glycero-3-phosphoglycerol (n-C12:0) + Dodecanoate (n-C12:0) + H+  (periplasm)
   Genes: WP_066721470.1

97. Phospholipase A2 (phosphatidylglycerol, n-C12:0) (periplasm)
   H2O + Phosphatidylglycerol (didodecanoyl, n-C12:0) => 1-Acyl-sn-glycero-3-phosphoglycerol (n-C12:0) + Dodecanoate (n-C12:0) + H+  (periplasm)
   Genes: WP_066721470.1

98. Lysophospholipase L1 (2-acylglycerophosphoglycerol, n-C12:0) (periplasm)
   1-Acyl-sn-glycero-3-phosphoglycerol (n-C12:0) + H2O => Dodecanoate (n-C12:0) + Glycerophosphoglycerol + H+  (periplasm)
   Genes: WP_066723707.1

99. Glycerophosphodiester phosphodiesterase (Glycerophosphoglycerol), EC 3.1.4.46
   Glycerophosphoglycerol + H2O => Glycerol + Glycerol 3-phosphate + H+  (periplasm)

100. Phosphatidylglycerol phosphate phosphatase (periplasm, n-C14:0)
   H2O + Phosphatidylglycerophosphate (ditetradecanoyl, n-C14:0) => Phosphatidylglycerol (ditetradecanoyl, n-C14:0) + Phosphate  (periplasm)

101. Phospholipase A1 (phosphatidylglycerol, n-C14:0) (periplasm)
   H2O + Phosphatidylglycerol (ditetradecanoyl, n-C14:0) => 2-Acyl-sn-glycero-3-phosphoglycerol (n-C14:0) + H+ + Tetradecanoate (n-C14:0)  (periplasm)
   Genes: WP_066721470.1

102. Phospholipase A2 (phosphatidylglycerol, n-C14:0) (periplasm)
   H2O + Phosphatidylglycerol (ditetradecanoyl, n-C14:0) => 1-Acyl-sn-glycero-3-phosphoglycerol (n-C14:0) + H+ + Tetradecanoate (n-C14:0)  (periplasm)
   Genes: WP_066721470.1

103. Lysophospholipase L1 (2-acylglycerophosphoglycerol, n-C14:0) (periplasm)
   1-Acyl-sn-glycero-3-phosphoglycerol (n-C14:0) + H2O => Glycerophosphoglycerol + H+ + Tetradecanoate (n-C14:0)  (periplasm)
   Genes: WP_066723707.1

104. Phosphatidylglycerol phosphate phosphatase (periplasm, n-C14:1)
   H2O + Phosphatidylglycerophosphate (ditetradec-7-enoyl, n-C14:1) => Phosphatidylglycerol (ditetradec-7-enoyl, n-C14:1) + Phosphate  (periplasm)

105. Phospholipase A1 (phosphatidylglycerol, n-C14:1) (periplasm)
   H2O + Phosphatidylglycerol (ditetradec-7-enoyl, n-C14:1) => 2-Acyl-sn-glycero-3-phosphoglycerol (n-C14:1) + H+ + Tetradecenoate (n-C14:1)  (periplasm)
   Genes: WP_066721470.1

106. Phospholipase A2 (phosphatidylglycerol, n-C14:1) (periplasm)
   H2O + Phosphatidylglycerol (ditetradec-7-enoyl, n-C14:1) => 1-Acyl-sn-glycero-3-phosphoglycerol (n-C14:1) + H+ + Tetradecenoate (n-C14:1)  (periplasm)
   Genes: WP_066721470.1

107. Lysophospholipase L1 (2-acylglycerophosphoglycerol, n-C14:1) (periplasm)
   1-Acyl-sn-glycero-3-phosphoglycerol (n-C14:1) + H2O => Glycerophosphoglycerol + H+ + Tetradecenoate (n-C14:1)  (periplasm)
   Genes: WP_066723707.1

108. Phosphatidylglycerol phosphate phosphatase (periplasm, n-C16:0), EC 3.1.3.27
   H2O + Phosphatidylglycerophosphate (dihexadecanoyl, n-C16:0) => Phosphatidylglycerol (dihexadecanoyl, n-C16:0) + Phosphate  (periplasm)

109. Phospholipase A1 (phosphatidylglycerol, n-C16:0) (periplasm)
   H2O + Phosphatidylglycerol (dihexadecanoyl, n-C16:0) => 2-Acyl-sn-glycero-3-phosphoglycerol (n-C16:0) + H+ + Hexadecanoate (n-C16:0)  (periplasm)
   Genes: WP_066721470.1

110. Phospholipase A2 (phosphatidylglycerol, n-C16:0) (periplasm)
   H2O + Phosphatidylglycerol (dihexadecanoyl, n-C16:0) => 1-Acyl-sn-glycero-3-phosphoglycerol (n-C16:0) + H+ + Hexadecanoate (n-C16:0)  (periplasm)
   Genes: WP_066721470.1

111. Lysophospholipase L1 (2-acylglycerophosphoglycerol, n-C16:0) (periplasm)
   1-Acyl-sn-glycero-3-phosphoglycerol (n-C16:0) + H2O => Glycerophosphoglycerol + H+ + Hexadecanoate (n-C16:0)  (periplasm)
   Genes: WP_066723707.1

112. Phosphatidylglycerol phosphate phosphatase (periplasm, n-C16:1), EC 3.1.3.27
   H2O + Phosphatidylglycerophosphate (dihexadec-9-enoyl, n-C16:1) => Phosphatidylglycerol (dihexadec-9-enoyl, n-C16:1) + Phosphate  (periplasm)

113. Phospholipase A1 (phosphatidylglycerol, n-C16:1) (periplasm)
   H2O + Phosphatidylglycerol (dihexadec-9-enoyl, n-C16:1) => 2-Acyl-sn-glycero-3-phosphoglycerol (n-C16:1) + H+ + Hexadecenoate (n-C16:1)  (periplasm)
   Genes: WP_066721470.1

114. Phospholipase A2 (phosphatidylglycerol, n-C16:1) (periplasm)
   H2O + Phosphatidylglycerol (dihexadec-9-enoyl, n-C16:1) => 1-Acyl-sn-glycero-3-phosphoglycerol (n-C16:1) + H+ + Hexadecenoate (n-C16:1)  (periplasm)
   Genes: WP_066721470.1

115. Lysophospholipase L1 (2-acylglycerophosphoglycerol, n-C16:1) (periplasm)
   1-Acyl-sn-glycero-3-phosphoglycerol (n-C16:1) + H2O => Glycerophosphoglycerol + H+ + Hexadecenoate (n-C16:1)  (periplasm)
   Genes: WP_066723707.1

116. Phosphatidylglycerol phosphate phosphatase (periplasm, n-C18:0), EC 3.1.3.27
   H2O + Phosphatidylglycerophosphate (dioctadecanoyl, n-C18:0) => Phosphatidylglycerol (dioctadecanoyl, n-C18:0) + Phosphate  (periplasm)

117. Phospholipase A1 (phosphatidylglycerol, n-C18:0) (periplasm)
   H2O + Phosphatidylglycerol (dioctadecanoyl, n-C18:0) => 2-Acyl-sn-glycero-3-phosphoglycerol (n-C18:0) + H+ + Octadecanoate (n-C18:0)  (periplasm)
   Genes: WP_066721470.1

118. Phospholipase A2 (phosphatidylglycerol, n-C18:0) (periplasm)
   H2O + Phosphatidylglycerol (dioctadecanoyl, n-C18:0) => 1-Acyl-sn-glycero-3-phosphoglycerol (n-C18:0) + H+ + Octadecanoate (n-C18:0)  (periplasm)
   Genes: WP_066721470.1

119. Lysophospholipase L1 (2-acylglycerophosphoglycerol, n-C18:0) (periplasm)
   1-Acyl-sn-glycero-3-phosphoglycerol (n-C18:0) + H2O => Glycerophosphoglycerol + H+ + Octadecanoate (n-C18:0)  (periplasm)
   Genes: WP_066723707.1

120. Phosphatidylglycerol phosphate phosphatase (periplasm, n-C18:1), EC 3.1.3.27
   H2O + Phosphatidylglycerophosphate (dioctadec-11-enoyl, n-C18:1) => Phosphatidylglycerol (dioctadec-11-enoyl, n-C18:1) + Phosphate  (periplasm)

121. Phospholipase A1 (phosphatidylglycerol, n-C18:1) (periplasm)
   H2O + Phosphatidylglycerol (dioctadec-11-enoyl, n-C18:1) => 2-Acyl-sn-glycero-3-phosphoglycerol (n-C18:1) + H+ + Octadecenoate (n-C18:1)  (periplasm)
   Genes: WP_066721470.1

122. Phospholipase A2 (phosphatidylglycerol, n-C18:1) (periplasm)
   H2O + Phosphatidylglycerol (dioctadec-11-enoyl, n-C18:1) => 1-Acyl-sn-glycero-3-phosphoglycerol (n-C18:1) + H+ + Octadecenoate (n-C18:1)  (periplasm)
   Genes: WP_066721470.1

123. Lysophospholipase L1 (2-acylglycerophosphoglycerol, n-C18:1) (periplasm)
   1-Acyl-sn-glycero-3-phosphoglycerol (n-C18:1) + H2O => Glycerophosphoglycerol + H+ + Octadecenoate (n-C18:1)  (periplasm)
   Genes: WP_066723707.1

124. Phospholipase A1 (phosphatidylethanolamine, n-C12:0) (periplasm)
   H2O + Phosphatidylethanolamine (didodecanoyl, n-C12:0) => 2-Acyl-sn-glycero-3-phosphoethanolamine (n-C12:0) + Dodecanoate (n-C12:0) + H+  (periplasm)
   Genes: WP_066721470.1

125. Phospholipase A1 (phosphatidylethanolamine, n-C14:0) (periplasm)
   H2O + Phosphatidylethanolamine (ditetradecanoyl, n-C14:0) => 2-Acyl-sn-glycero-3-phosphoethanolamine (n-C14:0) + H+ + Tetradecanoate (n-C14:0)  (periplasm)
   Genes: WP_066721470.1

126. Phospholipase A1 (phosphatidylethanolamine, n-C14:1) (periplasm)
   H2O + Phosphatidylethanolamine (ditetradec-7-enoyl, n-C14:1) => 2-Acyl-sn-glycero-3-phosphoethanolamine (n-C14:1) + H+ + Tetradecenoate (n-C14:1)  (periplasm)
   Genes: WP_066721470.1

127. Phospholipase A1 (phosphatidylethanolamine, n-C16:0) (periplasm), EC 3.1.1.32
   H2O + Phosphatidylethanolamine (dihexadecanoyl, n-C16:0) => 2-Acyl-sn-glycero-3-phosphoethanolamine (n-C16:0) + H+ + Hexadecanoate (n-C16:0)  (periplasm)
   Genes: WP_066721470.1

128. Phospholipase A1 (phosphatidylethanolamine, n-C16:1) (periplasm)
   H2O + Phosphatidylethanolamine (dihexadec-9enoyl, n-C16:1) => 2-Acyl-sn-glycero-3-phosphoethanolamine (n-C16:1) + H+ + Hexadecenoate (n-C16:1)  (periplasm)
   Genes: WP_066721470.1

129. Phospholipase A1 (phosphatidylethanolamine, n-C18:0) (periplasm), EC 3.1.1.32
   H2O + Phosphatidylethanolamine (dioctadecanoyl, n-C18:0) => 2-Acyl-sn-glycero-3-phosphoethanolamine (n-C18:0) + H+ + Octadecanoate (n-C18:0)  (periplasm)
   Genes: WP_066721470.1

130. Phospholipase A1 (phosphatidylethanolamine, n-C18:1) (periplasm)
   H2O + Phosphatidylethanolamine (dioctadec-11-enoyl, n-C18:1) => 2-Acyl-sn-glycero-3-phosphoethanolamine (n-C18:1) + H+ + Octadecenoate (n-C18:1)  (periplasm)
   Genes: WP_066721470.1

131. Phospholipase A2 (phosphatidate, n-C12:0) (periplasm), EC 3.1.1.4
   H2O + 1,2-didodecanoyl-sn-glycerol 3-phosphate => 1-dodecanoyl-sn-glycerol 3-phosphate + Dodecanoate (n-C12:0) + H+  (periplasm)
   Genes: WP_066721470.1

132. Lysophospholipase L1 (2-acylglycerophosphotidate, n-C12:0) (periplasm), EC 3.1.1.5
   1-dodecanoyl-sn-glycerol 3-phosphate + H2O => Dodecanoate (n-C12:0) + Glycerol 3-phosphate + H+  (periplasm)
   Genes: WP_066723707.1

133. Phospholipase A2 (phosphatidate, n-C14:0) (periplasm), EC 3.1.1.4
   H2O + 1,2-ditetradecanoyl-sn-glycerol 3-phosphate => 1-tetradecanoyl-sn-glycerol 3-phosphate + H+ + Tetradecanoate (n-C14:0)  (periplasm)
   Genes: WP_066721470.1

134. Lysophospholipase L1 (2-acylglycerophosphotidate, n-C14:0) (periplasm), EC 3.1.1.5
   1-tetradecanoyl-sn-glycerol 3-phosphate + H2O => Glycerol 3-phosphate + H+ + Tetradecanoate (n-C14:0)  (periplasm)
   Genes: WP_066723707.1

135. Phospholipase A2 (phosphatidate, n-C14:1) (periplasm), EC 3.1.1.4
   H2O + 1,2-ditetradec-7-enoyl-sn-glycerol 3-phosphate => 1-tetradec-7-enoyl-sn-glycerol 3-phosphate + H+ + Tetradecenoate (n-C14:1)  (periplasm)
   Genes: WP_066721470.1

136. Lysophospholipase L1 (2-acylglycerophosphotidate, n-C14:1) (periplasm), EC 3.1.1.5
   1-tetradec-7-enoyl-sn-glycerol 3-phosphate + H2O => Glycerol 3-phosphate + H+ + Tetradecenoate (n-C14:1)  (periplasm)
   Genes: WP_066723707.1

137. Phospholipase A2 (phosphatidate, n-C16:0) (periplasm), EC 3.1.1.4
   H2O + 1,2-dihexadecanoyl-sn-glycerol 3-phosphate => 1-hexadecanoyl-sn-glycerol 3-phosphate + H+ + Hexadecanoate (n-C16:0)  (periplasm)
   Genes: WP_066721470.1

138. Lysophospholipase L1 (2-acylglycerophosphotidate, n-C16:0) (periplasm), EC 3.1.1.5
   1-hexadecanoyl-sn-glycerol 3-phosphate + H2O => Glycerol 3-phosphate + H+ + Hexadecanoate (n-C16:0)  (periplasm)
   Genes: WP_066723707.1

139. Phospholipase A2 (phosphatidate, n-C16:1) (periplasm)
   H2O + 1,2-dihexadec-9-enoyl-sn-glycerol 3-phosphate => 1-hexadec-9-enoyl-sn-glycerol 3-phosphate + H+ + Hexadecenoate (n-C16:1)  (periplasm)
   Genes: WP_066721470.1

140. Lysophospholipase L1 (2-acylglycerophosphotidate, n-C16:1) (periplasm)
   1-hexadec-9-enoyl-sn-glycerol 3-phosphate + H2O => Glycerol 3-phosphate + H+ + Hexadecenoate (n-C16:1)  (periplasm)
   Genes: WP_066723707.1

141. Phospholipase A2 (phosphatidate, n-C18:0) (periplasm), EC 3.1.1.4
   H2O + 1,2-dioctadecanoyl-sn-glycerol 3-phosphate => 1-octadecanoyl-sn-glycerol 3-phosphate + H+ + Octadecanoate (n-C18:0)  (periplasm)
   Genes: WP_066721470.1

142. Lysophospholipase L1 (2-acylglycerophosphotidate, n-C18:0) (periplasm), EC 3.1.1.5
   1-octadecanoyl-sn-glycerol 3-phosphate + H2O => Glycerol 3-phosphate + H+ + Octadecanoate (n-C18:0)  (periplasm)
   Genes: WP_066723707.1

143. Phospholipase A2 (phosphatidate, n-C18:1) (periplasm)
   H2O + 1,2-dioctadec-11-enoyl-sn-glycerol 3-phosphate => 1-octadec-11-enoyl-sn-glycerol 3-phosphate + H+ + Octadecenoate (n-C18:1)  (periplasm)
   Genes: WP_066721470.1

144. Lysophospholipase L1 (2-acylglycerophosphotidate, n-C18:1) (periplasm)
   1-octadec-11-enoyl-sn-glycerol 3-phosphate + H2O => Glycerol 3-phosphate + H+ + Octadecenoate (n-C18:1)  (periplasm)
   Genes: WP_066723707.1

145. Phospholipase A2 (phosphatidylethanolamine, n-C12:0) (periplasm)
   H2O + Phosphatidylethanolamine (didodecanoyl, n-C12:0) => 1-Acyl-sn-glycero-3-phosphoethanolamine (n-C12:0) + Dodecanoate (n-C12:0) + H+  (periplasm)
   Genes: WP_066721470.1

146. Lysophospholipase L1 (2-acylglycerophosphoethanolamine, n-C12:0) (periplasm)
   1-Acyl-sn-glycero-3-phosphoethanolamine (n-C12:0) + H2O => Dodecanoate (n-C12:0) + Sn-Glycero-3-phosphoethanolamine + H+  (periplasm)
   Genes: WP_066723707.1

147. Phospholipase A2 (phosphatidylethanolamine, n-C14:0) (periplasm)
   H2O + Phosphatidylethanolamine (ditetradecanoyl, n-C14:0) => 1-Acyl-sn-glycero-3-phosphoethanolamine (n-C14:0) + H+ + Tetradecanoate (n-C14:0)  (periplasm)
   Genes: WP_066721470.1

148. Lysophospholipase L1 (2-acylglycerophosphoethanolamine, n-C14:0) (periplasm)
   1-Acyl-sn-glycero-3-phosphoethanolamine (n-C14:0) + H2O => Sn-Glycero-3-phosphoethanolamine + H+ + Tetradecanoate (n-C14:0)  (periplasm)
   Genes: WP_066723707.1

149. Phospholipase A2 (phosphatidylethanolamine, n-C14:1) (periplasm)
   H2O + Phosphatidylethanolamine (ditetradec-7-enoyl, n-C14:1) => 1-Acyl-sn-glycero-3-phosphoethanolamine (n-C14:1) + H+ + Tetradecenoate (n-C14:1)  (periplasm)
   Genes: WP_066721470.1

150. Lysophospholipase L1 (2-acylglycerophosphoethanolamine, n-C14:1) (periplasm)
   1-Acyl-sn-glycero-3-phosphoethanolamine (n-C14:1) + H2O => Sn-Glycero-3-phosphoethanolamine + H+ + Tetradecenoate (n-C14:1)  (periplasm)
   Genes: WP_066723707.1

151. Phospholipase A2 (phosphatidylethanolamine, n-C16:0) (periplasm)
   H2O + Phosphatidylethanolamine (dihexadecanoyl, n-C16:0) => 1-Acyl-sn-glycero-3-phosphoethanolamine (n-C16:0) + H+ + Hexadecanoate (n-C16:0)  (periplasm)
   Genes: WP_066721470.1

152. Lysophospholipase L1 (2-acylglycerophosphoethanolamine, n-C16:0) (periplasm)
   1-Acyl-sn-glycero-3-phosphoethanolamine (n-C16:0) + H2O => Sn-Glycero-3-phosphoethanolamine + H+ + Hexadecanoate (n-C16:0)  (periplasm)
   Genes: WP_066723707.1

153. Phospholipase A2 (phosphatidylethanolamine, n-C16:1) (periplasm)
   H2O + Phosphatidylethanolamine (dihexadec-9enoyl, n-C16:1) => 1-Acyl-sn-glycero-3-phosphoethanolamine (n-C16:1) + H+ + Hexadecenoate (n-C16:1)  (periplasm)
   Genes: WP_066721470.1

154. Lysophospholipase L1 (2-acylglycerophosphoethanolamine, n-C16:1) (periplasm)
   1-Acyl-sn-glycero-3-phosphoethanolamine (n-C16:1) + H2O => Sn-Glycero-3-phosphoethanolamine + H+ + Hexadecenoate (n-C16:1)  (periplasm)
   Genes: WP_066723707.1

155. Phospholipase A2 (phosphatidylethanolamine, n-C18:0) (periplasm)
   H2O + Phosphatidylethanolamine (dioctadecanoyl, n-C18:0) => 1-Acyl-sn-glycero-3-phosphoethanolamine (n-C18:0) + H+ + Octadecanoate (n-C18:0)  (periplasm)
   Genes: WP_066721470.1

156. Lysophospholipase L1 (2-acylglycerophosphoethanolamine, n-C18:0) (periplasm)
   1-Acyl-sn-glycero-3-phosphoethanolamine (n-C18:0) + H2O => Sn-Glycero-3-phosphoethanolamine + H+ + Octadecanoate (n-C18:0)  (periplasm)
   Genes: WP_066723707.1

157. Phospholipase A2 (phosphatidylethanolamine, n-C18:1) (periplasm)
   H2O + Phosphatidylethanolamine (dioctadec-11-enoyl, n-C18:1) => 1-Acyl-sn-glycero-3-phosphoethanolamine (n-C18:1) + H+ + Octadecenoate (n-C18:1)  (periplasm)
   Genes: WP_066721470.1

158. Lysophospholipase L1 (2-acylglycerophosphoethanolamine, n-C18:1) (periplasm)
   1-Acyl-sn-glycero-3-phosphoethanolamine (n-C18:1) + H2O => Sn-Glycero-3-phosphoethanolamine + H+ + Octadecenoate (n-C18:1)  (periplasm)
   Genes: WP_066723707.1

Genes: WP_066722250.1, WP_066724887.1, WP_010543822.1, WP_066724548.1, WP_066727305.1, WP_066726584.1, WP_066722309.1, WP_066717935.1, WP_066719307.1, WP_066726768.1, WP_084253557.1, WP_066723707.1, WP_066719310.1, WP_084253271.1, WP_066723118.1, WP_066722252.1, WP_066721470.1, WP_066717953.1, WP_066717951.1